L-methionine biosynthesis via salvage pathway in Planococcus halotolerans

Class: Amino-acid biosynthesis. Proteins placed by automatic annotation (unreviewed entries).

Sub-pathway: S-methyl-5-thio-alpha-D-ribose 1-phosphate from S-methyl-5'-thioadenosine (hydrolase route)
Step 1 of 2: adenosylhomocysteine nucleosidase (EC 3.2.2.9); methylthioadenosine nucleosidase (EC 3.2.2.16). Genes: mtnN (DP120_11265, A0A365KTV7)
  S-methyl-5'-thioadenosine + H2O = 5-(methylsulfanyl)-D-ribose + adenine [RHEA:13617]
  S-adenosyl-L-homocysteine + H2O = S-(5-deoxy-D-ribos-5-yl)-L-homocysteine + adenine [RHEA:17805]
  5'-deoxyadenosine + H2O = 5-deoxy-D-ribose + adenine [RHEA:29859]

Sub-pathway: L-methionine from S-methyl-5-thio-alpha-D-ribose 1-phosphate
Step 2 of 6: methylthioribulose 1-phosphate dehydratase (EC 4.2.1.109). Genes: mtnB (DP120_04185, A0A365L9B7)
  5-(methylsulfanyl)-D-ribulose 1-phosphate = 5-methylsulfanyl-2,3-dioxopentyl phosphate + H2O [RHEA:15549]
Step 3 of 6: 2,3-diketo-5-methylthiopentyl-1-phosphate enolase (EC 5.3.2.5). Genes: mtnW (DP120_04175, A0A365L7U9)
  5-methylsulfanyl-2,3-dioxopentyl phosphate = 2-hydroxy-5-methylsulfanyl-3-oxopent-1-enyl phosphate [RHEA:18769]
Step 4 of 6: 2-hydroxy-3-keto-5-methylthiopentenyl-1-phosphate phosphatase (EC 3.1.3.87). Genes: mtnX (DP120_04180, A0A365L7V9)
  2-hydroxy-5-methylsulfanyl-3-oxopent-1-enyl phosphate + H2O = 1,2-dihydroxy-5-(methylsulfanyl)pent-1-en-3-one + phosphate [RHEA:14481]
Step 5 of 6: acireductone dioxygenase (Fe(2+)-requiring) (EC 1.13.11.54); acireductone dioxygenase (Ni(2+)-requiring) (EC 1.13.11.53). Genes: mtnD (DP120_04190, A0A365L7V4)
  1,2-dihydroxy-5-(methylsulfanyl)pent-1-en-3-one + O2 = 4-methylsulfanyl-2-oxobutanoate + formate + 2 H(+) [RHEA:24504]
  1,2-dihydroxy-5-(methylsulfanyl)pent-1-en-3-one + O2 = 3-(methylsulfanyl)propanoate + CO + formate + 2 H(+) [RHEA:14161]
